Organism: Devosia soli. Proteins placed by automatic annotation (unreviewed entries).

Member: cytochrome-c oxidase (EC 7.1.1.9). Genes: GGR20_001808 (A0A7W6INC6), GGR20_002907 (A0A7W6IPC3), GGR20_002649 (A0A7W6NCJ1)
  4 Fe(II)-[cytochrome c] + O2 + 8 H(+)(in) = 4 Fe(III)-[cytochrome c] + 2 H2O + 4 H(+)(out) [RHEA:11436]

Pathway: oxidative phosphorylation (energy metabolism) in Devosia soli.
